Protein sumoylation in Octopus sinensis

Class: Protein modification. Proteins placed by automatic annotation (unreviewed entries).

Other members. Genes: LOC115209799 (A0A6P7S7X3), LOC115210282 (A0A6P7S8I1), LOC115218352 (A0A6P7SZZ2)
